One subsystem of Path2Models BMID000000140327, a genome-scale metabolic model of Acyrthosiphon pisum: 2 reactions and 2 genes.
The model assigns no subsystems; reactions are grouped by the KEGG pathway of their KEGG reaction, so a group may be only a fragment of its pathway. Arrows are two-way because the pipeline did not curate directions.

1. CMP-2-aminoethylphosphonate:1,2-diacylglycerol ethanolaminephosphotransferase, EC 2.7.8.1
   H(+) + CMP + Diacylglyceryl-2-aminoethylphosphonate <-> 1,2-diacyl-sn-glycerol + CMP-2-aminoethylphosphonate  (intracellular)
   Genes: LOC100159649
   KEGG R04920

2. CTP:ethanolamine-phosphate cytidylyltransferase, EC 2.7.7.14
   H(+) + diphosphate(3-) + CMP-2-aminoethylphosphonate <-> (2-aminoethyl)phosphonic acid zwitterion + CTP(3-)  (intracellular)
   Genes: Pect
   KEGG R04247

Subsystem: Phosphonate and phosphinate metabolism